Organism: Erigeron canadensis
Source: MapMan bin assignment (PLAZA 5.0)

SNF1-related SnRK1 complex (14):
ECA234G1778, ECA234G0557, ECA246G3963, ECA234G4844, ECA238G4778, ECA246G0178, ECA232G3143, ECA246G0015, ECA240G4489, ECA240G3320, ECA247G3703, ECA234G4594, ECA246G1643, ECA246G2326

SNF1-related (11):
ECA232G3591, ECA234G1159, ECA236G0478, ECA236G3853, ECA240G0349, ECA240G1934, ECA246G2268, ECA246G2721, ECA246G3892, ECA246G5116, ECA248G2400

SNF1-related (26):
ECA234G1974, ECA240G1901, ECA246G5184, ECA248G2369, ECA236G2675, ECA248G1842, ECA232G4050, ECA247G2118, ECA247G3409, ECA248G1740, ECA248G0258, ECA247G1460, ECA232G3905, ECA240G0027, ECA240G4529, ECA236G3407, ECA247G3867, ECA234G1225, ECA236G3259, ECA248G1685, ECA236G4710, ECA248G2706, ECA233G2715, ECA248G0494, ECA234G4031,
ECA240G2264

Subgroup 4 (33):
ECA248G0314, ECA232G3850, ECA238G4816, ECA238G3174, ECA233G3485, ECA248G1219, ECA236G3535, ECA233G5622, ECA236G0312, ECA233G5609, ECA238G2107, ECA233G1904, ECA232G1255, ECA233G0349, ECA238G0792, ECA240G3435, ECA240G1685, ECA233G4177, ECA233G5017, ECA248G2394, ECA246G3523, ECA233G3373, ECA247G3013, ECA240G3954, ECA236G2385,
ECA232G0252, ECA232G3254, ECA246G4492, ECA238G0431, ECA234G3057, ECA236G3100, ECA246G0589, ECA248G2412

Subgroup 5 (8):
ECA236G2781, ECA238G1478, ECA246G5199, ECA232G3232, ECA232G3920, ECA248G2933, ECA233G1232, ECA236G0275

Subgroup 6 (4):
ECA238G1876, ECA240G2001, ECA240G4246, ECA247G1456

PEP carboxylase (2):
ECA238G2398, ECA233G4267

Subgroup 8 (1):
ECA232G4524

Subgroup 9 (2):
ECA233G4401, ECA248G2155

MapMan bin: Protein modification > phosphorylation > CAMK protein kinase superfamily
Identifier: 18.4.5
Parent bin: Protein modification > phosphorylation
Child terms with annotated genes: Protein modification > phosphorylation > CAMK protein kinase superfamily > SNF1-related SnRK1 kinase complex (14); Protein modification > phosphorylation > CAMK protein kinase superfamily > SNF1-related protein kinase (SnRK2) (11); Protein modification > phosphorylation > CAMK protein kinase superfamily > SNF1-related protein kinase (SnRK3) (26); Protein modification > phosphorylation > CAMK protein kinase superfamily > protein kinase (CDPK) (33); Protein modification > phosphorylation > CAMK protein kinase superfamily > protein kinase (CRK) (8); Protein modification > phosphorylation > CAMK protein kinase superfamily > protein kinase (PEPRK) (4); Protein modification > phosphorylation > CAMK protein kinase superfamily > PEP carboxylase kinase (PPCK) (2); Protein modification > phosphorylation > CAMK protein kinase superfamily > protein kinase (CCaMK) (1); Protein modification > phosphorylation > CAMK protein kinase superfamily > protein kinase (GRIK) (2)
